Polypeptide chain elongation in Spiroplasma cantharicola

Class: Protein biosynthesis. Proteins placed by automatic annotation (unreviewed entries).

Other members. Genes: efp (SCANT_v1c03200, A0A0M4JWC9)
